Organism: Sulfuriroseicoccus oceanibius. Proteins placed by automatic annotation (unreviewed entries).

Sub-pathway: L-tryptophan from chorismate
Step 1 of 5: anthranilate synthase (EC 4.1.3.27). Genes: trpE (G3M56_007860, A0A6B3L8P4)
  chorismate + L-glutamine = anthranilate + pyruvate + L-glutamate + H(+) [RHEA:21732]
Step 2 of 5: anthranilate phosphoribosyltransferase (EC 2.4.2.18). Genes: trpD (G3M56_010155, A0A7T7F0F0)
  N-(5-phospho-beta-D-ribosyl)anthranilate + diphosphate = 5-phospho-alpha-D-ribose 1-diphosphate + anthranilate [RHEA:11768]
Step 3 of 5: phosphoribosylanthranilate isomerase (EC 5.3.1.24). Genes: trpF (G3M56_008970, A0A6B3LB45)
  N-(5-phospho-beta-D-ribosyl)anthranilate = 1-(2-carboxyphenylamino)-1-deoxy-D-ribulose 5-phosphate [RHEA:21540]
Step 4 of 5: indole-3-glycerol-phosphate synthase (EC 4.1.1.48). Genes: trpC (G3M56_003160, A0A6B3LA42)
  1-(2-carboxyphenylamino)-1-deoxy-D-ribulose 5-phosphate + H(+) = (1S,2R)-1-C-(indol-3-yl)glycerol 3-phosphate + CO2 + H2O [RHEA:23476]
Step 5 of 5: tryptophan synthase (EC 4.2.1.20). Genes: trpB (G3M56_001130, A0A6B3L5Q2), trpB (G3M56_002695, A0A6B3L6P3), trpA (G3M56_008245, A0A6B3L754)
  (1S,2R)-1-C-(indol-3-yl)glycerol 3-phosphate + L-serine = D-glyceraldehyde 3-phosphate + L-tryptophan + H2O [RHEA:10532]

Pathway: L-tryptophan biosynthesis (amino-acid biosynthesis) in Sulfuriroseicoccus oceanibius.
